UMP biosynthesis via salvage pathway in Terrimesophilobacter mesophilus

Class: Pyrimidine metabolism. Proteins placed by automatic annotation (unreviewed entries).

Sub-pathway: UMP from uracil
Step 1 of 1: uracil phosphoribosyltransferase (EC 2.4.2.9). Genes: upp (E3N84_08615, A0A4R8VA55)
  UMP + diphosphate = 5-phospho-alpha-D-ribose 1-diphosphate + uracil [RHEA:13017]
